Photosynthesis > calvin cycle > phosphoribulokinase
Carpinus fangiana, MapMan bin assignment (PLAZA 5.0)

Identifier: 1.2.11
Parent bin: Photosynthesis > calvin cycle

Genes assigned to this bin (1):
- Cfa012551
